# Vesicle trafficking > post-Golgi trafficking > clathrin coated vesicle (CCV) machinery > AP-2 cargo adaptor complex > medium subunit mu (AP2M)

Organism: Populus trichocarpa
Source: MapMan bin assignment (PLAZA 5.0)

Genes assigned to this bin (2):
- LOC18094182 (AP-2 complex subunit mu)
- LOC18096961 (AP-2 complex subunit mu)

Identifier: 22.3.1.3.3
Parent bin: Vesicle trafficking > post-Golgi trafficking > clathrin coated vesicle (CCV) machinery > AP-2 cargo adaptor complex
